Regulon: Manes.03G098000 targets (part 2 of 2)
Species: Manihot esculenta
Database: PlantRegMap
Method: promoter scan with the factor's binding motif, no further support

Genes with the motif in their promoter, continued:
Manes.09G038600, Manes.09G039000, Manes.09G040700, Manes.09G040900, Manes.09G041000, Manes.09G041700, Manes.09G042800, Manes.09G046600, Manes.09G047600, Manes.09G048400, Manes.09G051700, Manes.09G052100, Manes.09G053400, Manes.09G054700, Manes.09G055100, Manes.09G058600, Manes.09G059000, Manes.09G061100, Manes.09G063700, Manes.09G064400, Manes.09G064900, Manes.09G066300, Manes.09G066600, Manes.09G066900, Manes.09G069400,
Manes.09G072500, Manes.09G072900, Manes.09G073500, Manes.09G074600, Manes.09G076300, Manes.09G076500, Manes.09G076600, Manes.09G077000, Manes.09G077800, Manes.09G079300, Manes.09G080500, Manes.09G081300, Manes.09G081700, Manes.09G084200, Manes.09G085100, Manes.09G088600, Manes.09G089400, Manes.09G089500, Manes.09G090200, Manes.09G090400, Manes.09G092800, Manes.09G094800, Manes.09G097200, Manes.09G104900, Manes.09G106400,
Manes.09G107300, Manes.09G109000, Manes.09G110900, Manes.09G111800, Manes.09G113600, Manes.09G113900, Manes.09G115600, Manes.09G120500, Manes.09G120600, Manes.09G122900, Manes.09G128800, Manes.09G129800, Manes.09G131400, Manes.09G131900, Manes.09G132000, Manes.09G137000, Manes.09G138600, Manes.09G139000, Manes.09G145300, Manes.09G146900, Manes.09G148000, Manes.09G148500, Manes.09G151900, Manes.09G154600, Manes.09G154700,
Manes.09G156500, Manes.09G161100, Manes.09G161500, Manes.09G166600, Manes.09G170100, Manes.09G170200, Manes.09G173200, Manes.09G176200, Manes.09G178600, Manes.09G179700, Manes.09G181000, Manes.09G181700, Manes.10G003500, Manes.10G007200, Manes.10G009900, Manes.10G011600, Manes.10G011700, Manes.10G016900, Manes.10G017000, Manes.10G018500, Manes.10G020300, Manes.10G021700, Manes.10G025900, Manes.10G026600, Manes.10G028500,
Manes.10G034100, Manes.10G036100, Manes.10G036700, Manes.10G038100, Manes.10G039800, Manes.10G042700, Manes.10G045500, Manes.10G045600, Manes.10G048700, Manes.10G050100, Manes.10G050500, Manes.10G050900, Manes.10G057400, Manes.10G057900, Manes.10G059100, Manes.10G059400, Manes.10G060300, Manes.10G060700, Manes.10G069300, Manes.10G070900, Manes.10G072000, Manes.10G072100, Manes.10G072200, Manes.10G072600, Manes.10G074000,
Manes.10G074300, Manes.10G076000, Manes.10G076500, Manes.10G078300, Manes.10G079600, Manes.10G080100, Manes.10G080800, Manes.10G082700, Manes.10G082900, Manes.10G083700, Manes.10G084900, Manes.10G089100, Manes.10G092000, Manes.10G094500, Manes.10G094600, Manes.10G102900, Manes.10G107200, Manes.10G107600, Manes.10G114500, Manes.10G116400, Manes.10G116800, Manes.10G117400, Manes.10G119200, Manes.10G119300, Manes.10G120100,
Manes.10G122300, Manes.10G123300, Manes.10G129900, Manes.10G131200, Manes.10G132300, Manes.10G132600, Manes.10G133000, Manes.10G133500, Manes.10G134000, Manes.10G134800, Manes.10G135200, Manes.10G136800, Manes.10G138400, Manes.10G146800, Manes.10G147800, Manes.10G149900, Manes.10G151500, Manes.10G151600, Manes.10G153300, Manes.10G153800, Manes.11G003400, Manes.11G004500, Manes.11G006000, Manes.11G008300, Manes.11G009300,
Manes.11G010400, Manes.11G011200, Manes.11G011400, Manes.11G014100, Manes.11G014700, Manes.11G015400, Manes.11G016900, Manes.11G019800, Manes.11G020900, Manes.11G021900, Manes.11G022300, Manes.11G025500, Manes.11G028600, Manes.11G031900, Manes.11G036600, Manes.11G036700, Manes.11G037600, Manes.11G038500, Manes.11G043100, Manes.11G043600, Manes.11G047500, Manes.11G050100, Manes.11G051400, Manes.11G053600, Manes.11G057000,
Manes.11G057100, Manes.11G058100, Manes.11G058400, Manes.11G058500, Manes.11G059400, Manes.11G060800, Manes.11G061400, Manes.11G062000, Manes.11G064400, Manes.11G066300, Manes.11G067600, Manes.11G068700, Manes.11G068800, Manes.11G069000, Manes.11G069400, Manes.11G070000, Manes.11G070100, Manes.11G073100, Manes.11G073800, Manes.11G078300, Manes.11G081400, Manes.11G084600, Manes.11G085600, Manes.11G086200, Manes.11G086300,
Manes.11G086400, Manes.11G088200, Manes.11G088400, Manes.11G088500, Manes.11G090300, Manes.11G100100, Manes.11G100400, Manes.11G101200, Manes.11G101900, Manes.11G106200, Manes.11G106700, Manes.11G108800, Manes.11G110200, Manes.11G111500, Manes.11G113100, Manes.11G114600, Manes.11G116000, Manes.11G116900, Manes.11G118000, Manes.11G118400, Manes.11G123100, Manes.11G123300, Manes.11G124100, Manes.11G125600, Manes.11G125800,
Manes.11G126700, Manes.11G127000, Manes.11G127500, Manes.11G130000, Manes.11G130100, Manes.11G130200, Manes.11G131500, Manes.11G136500, Manes.11G139700, Manes.11G139900, Manes.11G140200, Manes.11G140500, Manes.11G140900, Manes.11G143000, Manes.11G143400, Manes.11G143600, Manes.11G145500, Manes.11G148600, Manes.11G152600, Manes.11G153200, Manes.11G154200, Manes.11G155600, Manes.11G155700, Manes.11G156800, Manes.11G157200,
Manes.11G158700, Manes.11G160500, Manes.11G162400, Manes.12G005500, Manes.12G007600, Manes.12G008400, Manes.12G009600, Manes.12G010900, Manes.12G011400, Manes.12G012600, Manes.12G012900, Manes.12G014400, Manes.12G014500, Manes.12G018500, Manes.12G019200, Manes.12G022700, Manes.12G022800, Manes.12G023700, Manes.12G025000, Manes.12G025200, Manes.12G030800, Manes.12G030900, Manes.12G032700, Manes.12G033800, Manes.12G033900,
Manes.12G035400, Manes.12G038200, Manes.12G043200, Manes.12G043400, Manes.12G048100, Manes.12G049300, Manes.12G050600, Manes.12G051900, Manes.12G052600, Manes.12G058800, Manes.12G059400, Manes.12G059800, Manes.12G061500, Manes.12G062600, Manes.12G066500, Manes.12G068900, Manes.12G069200, Manes.12G069800, Manes.12G070000, Manes.12G070300, Manes.12G072400, Manes.12G073000, Manes.12G077800, Manes.12G082300, Manes.12G082400,
Manes.12G085400, Manes.12G086400, Manes.12G087200, Manes.12G088000, Manes.12G092000, Manes.12G092400, Manes.12G094300, Manes.12G094500, Manes.12G095000, Manes.12G097600, Manes.12G097900, Manes.12G099700, Manes.12G101300, Manes.12G102500, Manes.12G106500, Manes.12G110200, Manes.12G111100, Manes.12G112400, Manes.12G113100, Manes.12G113200, Manes.12G113800, Manes.12G118700, Manes.12G120400, Manes.12G120500, Manes.12G120800,
Manes.12G123100, Manes.12G124200, Manes.12G124600, Manes.12G125700, Manes.12G126200, Manes.12G126300, Manes.12G127400, Manes.12G128100, Manes.12G128200, Manes.12G131000, Manes.12G132100, Manes.12G134400, Manes.12G136400, Manes.12G138600, Manes.12G138900, Manes.12G139300, Manes.12G142300, Manes.12G142900, Manes.12G143200, Manes.12G143400, Manes.12G144400, Manes.12G144500, Manes.12G146700, Manes.12G147400, Manes.12G147800,
Manes.12G148000, Manes.12G148400, Manes.12G152200, Manes.12G152900, Manes.12G153300, Manes.12G153600, Manes.12G155300, Manes.12G156800, Manes.12G158500, Manes.13G005400, Manes.13G009800, Manes.13G010100, Manes.13G010300, Manes.13G012900, Manes.13G013800, Manes.13G016400, Manes.13G020900, Manes.13G021100, Manes.13G024400, Manes.13G024800, Manes.13G024900, Manes.13G029000, Manes.13G029100, Manes.13G030700, Manes.13G032300,
Manes.13G033200, Manes.13G033300, Manes.13G035700, Manes.13G036800, Manes.13G040600, Manes.13G043800, Manes.13G044100, Manes.13G044400, Manes.13G052100, Manes.13G063400, Manes.13G065800, Manes.13G066400, Manes.13G069100, Manes.13G070300, Manes.13G070800, Manes.13G073200, Manes.13G074100, Manes.13G076500, Manes.13G077000, Manes.13G079400, Manes.13G081300, Manes.13G081400, Manes.13G081600, Manes.13G083300, Manes.13G085900,
Manes.13G086400, Manes.13G088900, Manes.13G089000, Manes.13G090900, Manes.13G092900, Manes.13G098300, Manes.13G101000, Manes.13G102000, Manes.13G102200, Manes.13G105100, Manes.13G107800, Manes.13G108000, Manes.13G108200, Manes.13G108400, Manes.13G116400, Manes.13G118900, Manes.13G125100, Manes.13G132800, Manes.13G133400, Manes.13G133700, Manes.13G135500, Manes.13G135600, Manes.13G136700, Manes.13G138100, Manes.13G138200,
Manes.13G139600, Manes.13G141200, Manes.13G143500, Manes.13G148100, Manes.13G151100, Manes.13G153500, Manes.14G002000, Manes.14G002800, Manes.14G002900, Manes.14G007000, Manes.14G008000, Manes.14G008300, Manes.14G009400, Manes.14G009900, Manes.14G011200, Manes.14G011700, Manes.14G011900, Manes.14G012000, Manes.14G014000, Manes.14G017100, Manes.14G020900, Manes.14G021100, Manes.14G022300, Manes.14G023200, Manes.14G023900,
Manes.14G024400, Manes.14G024900, Manes.14G029700, Manes.14G029800, Manes.14G031000, Manes.14G031800, Manes.14G032400, Manes.14G034200, Manes.14G035100, Manes.14G037200, Manes.14G037800, Manes.14G037900, Manes.14G038400, Manes.14G039800, Manes.14G043000, Manes.14G043700, Manes.14G046300, Manes.14G050300, Manes.14G051400, Manes.14G053200, Manes.14G053400, Manes.14G055000, Manes.14G059200, Manes.14G060200, Manes.14G060400,
Manes.14G061800, Manes.14G063600, Manes.14G064000, Manes.14G065600, Manes.14G071200, Manes.14G071700, Manes.14G073200, Manes.14G073800, Manes.14G074000, Manes.14G074400, Manes.14G079400, Manes.14G082000, Manes.14G083300, Manes.14G087500, Manes.14G087900, Manes.14G089500, Manes.14G092800, Manes.14G096500, Manes.14G102700, Manes.14G103300, Manes.14G105200, Manes.14G105900, Manes.14G106000, Manes.14G107500, Manes.14G111000,
Manes.14G112800, Manes.14G112900, Manes.14G113200, Manes.14G114200, Manes.14G114400, Manes.14G118600, Manes.14G118700, Manes.14G121400, Manes.14G124400, Manes.14G127800, Manes.14G129500, Manes.14G131600, Manes.14G133200, Manes.14G133300, Manes.14G133700, Manes.14G134300, Manes.14G135900, Manes.14G137600, Manes.14G139700, Manes.14G142500, Manes.14G142600, Manes.14G142700, Manes.14G142900, Manes.14G146900, Manes.14G150500,
Manes.14G150700, Manes.14G160100, Manes.14G160300, Manes.14G160900, Manes.14G163700, Manes.14G168500, Manes.14G169500, Manes.14G170400, Manes.14G172000, Manes.14G173000, Manes.14G173200, Manes.14G173400, Manes.14G174200, Manes.14G174500, Manes.15G001000, Manes.15G006000, Manes.15G008700, Manes.15G009600, Manes.15G009900, Manes.15G011100, Manes.15G014500, Manes.15G015200, Manes.15G015300, Manes.15G016900, Manes.15G021800,
Manes.15G022100, Manes.15G030500, Manes.15G031900, Manes.15G032300, Manes.15G032700, Manes.15G033800, Manes.15G038000, Manes.15G038300, Manes.15G039700, Manes.15G040800, Manes.15G041100, Manes.15G042800, Manes.15G043900, Manes.15G045000, Manes.15G045400, Manes.15G046100, Manes.15G046300, Manes.15G048000, Manes.15G048400, Manes.15G049500, Manes.15G049700, Manes.15G049800, Manes.15G050500, Manes.15G055500, Manes.15G055800,
Manes.15G058100, Manes.15G059200, Manes.15G060100, Manes.15G063700, Manes.15G064600, Manes.15G065600, Manes.15G066400, Manes.15G066900, Manes.15G070500, Manes.15G073000, Manes.15G073300, Manes.15G078600, Manes.15G079000, Manes.15G079100, Manes.15G079700, Manes.15G081100, Manes.15G085900, Manes.15G086600, Manes.15G087200, Manes.15G092600, Manes.15G093600, Manes.15G094200, Manes.15G094900, Manes.15G095100, Manes.15G095600,
Manes.15G095700, Manes.15G095900, Manes.15G097600, Manes.15G097700, Manes.15G097900, Manes.15G098200, Manes.15G098300, Manes.15G098400, Manes.15G098600, Manes.15G100600, Manes.15G105600, Manes.15G107800, Manes.15G110000, Manes.15G111600, Manes.15G111700, Manes.15G113000, Manes.15G113100, Manes.15G117500, Manes.15G117900, Manes.15G118000, Manes.15G119800, Manes.15G123800, Manes.15G124900, Manes.15G125000, Manes.15G125600,
Manes.15G132600, Manes.15G133900, Manes.15G135200, Manes.15G135900, Manes.15G139100, Manes.15G142700, Manes.15G143100, Manes.15G144500, Manes.15G150800, Manes.15G156500, Manes.15G156600, Manes.15G158600, Manes.15G159100, Manes.15G161500, Manes.15G164000, Manes.15G164400, Manes.15G165800, Manes.15G167000, Manes.15G168900, Manes.15G170100, Manes.15G171800, Manes.15G172200, Manes.15G172900, Manes.15G173900, Manes.15G174000,
Manes.15G174100, Manes.15G174200, Manes.15G175000, Manes.15G175200, Manes.15G177600, Manes.15G179500, Manes.15G181100, Manes.15G181500, Manes.15G183300, Manes.15G185400, Manes.15G186500, Manes.15G187400, Manes.15G189000, Manes.15G189600, Manes.15G189700, Manes.15G190600, Manes.15G191000, Manes.15G191300, Manes.16G000700, Manes.16G001800, Manes.16G005300, Manes.16G006200, Manes.16G008700, Manes.16G011500, Manes.16G012100,
Manes.16G012500, Manes.16G012700, Manes.16G015600, Manes.16G022900, Manes.16G024300, Manes.16G027300, Manes.16G028700, Manes.16G029400, Manes.16G030700, Manes.16G031000, Manes.16G032400, Manes.16G033300, Manes.16G033600, Manes.16G034400, Manes.16G043700, Manes.16G043800, Manes.16G046400, Manes.16G048800, Manes.16G053400, Manes.16G057400, Manes.16G057500, Manes.16G058300, Manes.16G058400, Manes.16G062100, Manes.16G062700,
Manes.16G065100, Manes.16G066400, Manes.16G067100, Manes.16G070700, Manes.16G074000, Manes.16G075800, Manes.16G080700, Manes.16G081000, Manes.16G083500, Manes.16G083800, Manes.16G084200, Manes.16G084700, Manes.16G086100, Manes.16G086300, Manes.16G088200, Manes.16G088600, Manes.16G090700, Manes.16G090900, Manes.16G091100, Manes.16G091600, Manes.16G092800, Manes.16G094100, Manes.16G094200, Manes.16G095500, Manes.16G096300,
Manes.16G097500, Manes.16G097600, Manes.16G097900, Manes.16G098600, Manes.16G100700, Manes.16G101000, Manes.16G101500, Manes.16G102900, Manes.16G103200, Manes.16G104600, Manes.16G105600, Manes.16G105800, Manes.16G107300, Manes.16G109100, Manes.16G109800, Manes.16G110100, Manes.16G110600, Manes.16G112700, Manes.16G112800, Manes.16G113200, Manes.16G114400, Manes.16G114500, Manes.16G116800, Manes.16G118500, Manes.16G118600,
Manes.16G118700, Manes.16G120400, Manes.16G122100, Manes.16G122700, Manes.16G122900, Manes.16G125000, Manes.16G126000, Manes.16G126800, Manes.16G131700, Manes.16G136200, Manes.16G137400, Manes.17G001400, Manes.17G004100, Manes.17G005100, Manes.17G005700, Manes.17G006400, Manes.17G006700, Manes.17G006900, Manes.17G007400, Manes.17G009400, Manes.17G012800, Manes.17G015300, Manes.17G016000, Manes.17G019000, Manes.17G019100,
Manes.17G020800, Manes.17G021000, Manes.17G021700, Manes.17G022500, Manes.17G023800, Manes.17G024300, Manes.17G024600, Manes.17G024800, Manes.17G025400, Manes.17G025700, Manes.17G026400, Manes.17G030600, Manes.17G031000, Manes.17G035100, Manes.17G035400, Manes.17G040300, Manes.17G043600, Manes.17G046400, Manes.17G046900, Manes.17G047100, Manes.17G047400, Manes.17G048400, Manes.17G048500, Manes.17G052400, Manes.17G053600,
Manes.17G056700, Manes.17G059100, Manes.17G059300, Manes.17G061000, Manes.17G062100, Manes.17G062300, Manes.17G063100, Manes.17G063900, Manes.17G066400, Manes.17G066900, Manes.17G067400, Manes.17G069900, Manes.17G076600, Manes.17G078600, Manes.17G080600, Manes.17G081400, Manes.17G083300, Manes.17G085700, Manes.17G086100, Manes.17G086400, Manes.17G086900, Manes.17G087000, Manes.17G087500, Manes.17G091500, Manes.17G092000,
Manes.17G092800, Manes.17G094600, Manes.17G096100, Manes.17G096600, Manes.17G097500, Manes.17G100500, Manes.17G104200, Manes.17G104400, Manes.17G104800, Manes.17G112100, Manes.17G113100, Manes.17G115900, Manes.17G118100, Manes.17G119500, Manes.17G120900, Manes.17G122500, Manes.17G122900, Manes.17G123500, Manes.18G002000, Manes.18G003200, Manes.18G007200, Manes.18G007900, Manes.18G008400, Manes.18G009400, Manes.18G010900,
Manes.18G013200, Manes.18G013800, Manes.18G014600, Manes.18G015200, Manes.18G016400, Manes.18G018400, Manes.18G019200, Manes.18G021600, Manes.18G025100, Manes.18G026600, Manes.18G028000, Manes.18G029400, Manes.18G029600, Manes.18G030400, Manes.18G032200, Manes.18G035100, Manes.18G036500, Manes.18G043200, Manes.18G044800, Manes.18G045000, Manes.18G045300, Manes.18G046200, Manes.18G047400, Manes.18G051900, Manes.18G058500,
Manes.18G060900, Manes.18G062600, Manes.18G062900, Manes.18G063600, Manes.18G065500, Manes.18G069100, Manes.18G071500, Manes.18G071900, Manes.18G073800, Manes.18G076900, Manes.18G080200, Manes.18G083100, Manes.18G086000, Manes.18G091100, Manes.18G092400, Manes.18G094200, Manes.18G095100, Manes.18G095600, Manes.18G095900, Manes.18G097600, Manes.18G103700, Manes.18G105700, Manes.18G109500, Manes.18G110900, Manes.18G112100,
Manes.18G112300, Manes.18G113700, Manes.18G114000, Manes.18G115300, Manes.18G115800, Manes.18G117700, Manes.18G118500, Manes.18G118900, Manes.18G120600, Manes.18G120700, Manes.18G121300, Manes.18G121900, Manes.18G123600, Manes.18G126800, Manes.18G129000, Manes.18G133600, Manes.18G136600, Manes.18G139200, Manes.18G140900, Manes.18G141100, Manes.18G142500, Manes.S001600, Manes.S013700, Manes.S016700, Manes.S017600,
Manes.S020000, Manes.S020700, Manes.S021600, Manes.S022400, Manes.S023700, Manes.S024700, Manes.S026600, Manes.S029200, Manes.S030800, Manes.S033600, Manes.S036900, Manes.S038500, Manes.S043600, Manes.S044700, Manes.S049100, Manes.S049600, Manes.S050100, Manes.S053200, Manes.S053600, Manes.S057000, Manes.S057300, Manes.S058100, Manes.S062200, Manes.S066100, Manes.S066200,
Manes.S068500, Manes.S070700, Manes.S075200, Manes.S076000, Manes.S076400, Manes.S077400, Manes.S077500, Manes.S078700, Manes.S079000, Manes.S080300, Manes.S085300, Manes.S086400, Manes.S086600, Manes.S088400, Manes.S090200, Manes.S091200, Manes.S091300, Manes.S091700, Manes.S094100, Manes.S097800, Manes.S101200, Manes.S108200, Manes.S108300, Manes.S111200, Manes.S111600,
Manes.S111700
